16bestgem Desmarestia herbacea MALE: ubiquinol-7 biosynthesis (eukaryotic)
Organism: Desmarestia herbacea
3 reactions and 4 genes.

- all-trans-heptaprenyl diphosphate + 4-Hydroxybenzoate → diphosphate + 4-hydroxy-3-heptaprenylbenzoate in the cytosol. RXN-9222, encoded by (D_herbacea_M_contig133_2105_1) or (D_herbacea_M_contig133_2106_1).
- S-adenosyl-L-methionine + 2-methoxy-6-all trans-heptaprenyl-1,4-benzoquinol → H+ + 6-methoxy-3-methyl-2-all-trans-heptaprenyl-1,4-benzoquinol + S-adenosyl-L-homocysteine in the cytosol. 2-heptaprenyl-6-methoxy-1,4-benzoquinone methyltransferase, encoded by D_herbacea_M_contig110_1017_1.
- S-adenosyl-L-methionine + 3-demethylubiquinol-7 → H+ + ubiquinol-7 + S-adenosyl-L-homocysteine in the cytosol. 3-demethylubiquinone-7 3-O-methyltransferase, encoded by D_herbacea_M_contig7_14126_1.